One subsystem of EMBL GEMs Mycobacterium aurum NCTC 10437, a genome-scale metabolic model of Mycobacterium aurum NCTC 10437: 20 reactions and 13 genes.
The model file names no subsystems; reactions are grouped by the subsystem or pathway that their identifiers have in BiGG, VMH, KEGG or MetaCyc, so a group may be only a fragment of its pathway.

- Acetyl-CoA + L-Homoserine <=> CoA + O Acetyl L homoserine in the cytosol. Homoserine O trans acetylase (EC 2.3.1.31), encoded by WP_048630184.1.
- Hydrogen sulfide + O Acetyl L homoserine => Acetate + H+ + L-Homocysteine in the cytosol. O acetylhomoserine  thiol  lyase (EC 2.5.1.49), no gene assigned.
- S-Adenosyl-L-homocysteine + H2O <=> Adenosine + L-Homocysteine in the cytosol. Adenosylhomocysteinase (EC 3.3.1.1), encoded by WP_048630336.1.
- L-Homocysteine + L-Serine => L-Cystathionine + H2O in the cytosol. Cystathionine beta synthase (EC 4.2.1.22), encoded by WP_048635231.1.
- L-Cystathionine + H2O => 2-Oxobutanoate + L-Cysteine + Ammonium in the cytosol. Cystathionine g lyase (EC 4.4.1.1), encoded by WP_048630605.1.
- L-Cysteine + O-Succinyl-L-homoserine => L-Cystathionine + H+ + Succinate in the cytosol. O-succinylhomoserine lyase (L-cysteine) (EC 2.5.1.48), encoded by WP_048630605.1 or (WP_048633266.1 and WP_048635228.1).
- L-Cystathionine + H2O => L-Homocysteine + Ammonium + Pyruvate in the cytosol. Cystathionine b-lyase (EC 4.4.1.8), encoded by WP_048630185.1.
- S-Adenosyl-L-methionine + L-Homocysteine => S-Adenosyl-L-homocysteine + H+ + L-Methionine in the cytosol. Homocysteine S-methyltransferase (EC 2.1.1.10), encoded by WP_048632288.1.
- S-Adenosyl-L-methionine + Cytosine <=> S-Adenosyl-L-homocysteine + H+ + 5-Methylcytosine in the cytosol. Cytosine 5 methyltransferase (EC 2.1.1.37), no gene assigned.
- ATP + H2O + L-Methionine => S-Adenosyl-L-methionine + Phosphate + Diphosphate in the cytosol. Methionine adenosyltransferase (EC 2.5.1.6), encoded by WP_048631333.1.
- H2O + L-Methionine => 2-Oxobutanoate + Ammonium + Methanethiol in the cytosol. Methionine g lyase (EC 4.4.1.11), encoded by WP_048630605.1.
- Hydrogen peroxide + L-Methionine => H2O + L-Methionine Sulfoxide in the cytosol. Methionine oxidation (spontaneous), spontaneous (no gene).
- L-Methionine Sulfoxide + Reduced thioredoxin => H2O + L-Methionine + Oxidized thioredoxin in the cytosol. L-methionine-S-oxide reductase (EC 1.8.4.14), encoded by WP_048630746.1 or WP_048630747.1.
- Hydrogen peroxide + L-Methionine => H2O + L-methionine-R-sulfoxide in the cytosol. Methionine oxidation 2 (spontaneous), spontaneous (no gene).
- L-methionine-R-sulfoxide + Reduced thioredoxin => H2O + L-Methionine + Oxidized thioredoxin in the cytosol. L-methionine-R-sulfoxide reductase (EC 1.8.4.14), encoded by WP_048630746.1 or WP_048635059.1.
- 5-Methyltetrahydrofolate + L-Homocysteine => H+ + L-Methionine + 5,6,7,8-Tetrahydrofolate in the cytosol. Methionine synthase (EC 2.1.1.13), encoded by WP_048631693.1.
- 5-Methyltetrahydrofolate + L-Homocysteine => L-Methionine + 5,6,7,8-Tetrahydrofolate in the cytosol. METS (EC 2.1.1.13), encoded by WP_048631693.1.
- L-Homoserine + Succinyl-CoA => CoA + O-Succinyl-L-homoserine in the cytosol. Homoserine O-succinyltransferase (EC 2.3.1.46), no gene assigned.
- Hydrogen sulfide + O-Succinyl-L-homoserine => H+ + L-Homocysteine + Succinate in the cytosol. O-succinylhomoserine lyase (H2S) (EC 2.5.1.48), encoded by WP_048630605.1.
- H2O + O-Succinyl-L-homoserine => 2-Oxobutanoate + H+ + Ammonium + Succinate in the cytosol. O succinylhomoserine lyase  elimination   reversible (EC 4.2.99.9), encoded by WP_048630605.1 or (WP_048633266.1 and WP_048635228.1).

Subsystem: Methionine Metabolism